EIF5A hypusination in Neogobius melanostomus

Class: Protein modification. Proteins placed by automatic annotation (unreviewed entries).

Member: deoxyhypusine monooxygenase (EC 1.14.99.29). Genes: DOHH (A0A8C6WVS0)
  [eIF5A protein]-deoxyhypusine + AH2 + O2 = [eIF5A protein]-hypusine + A + H2O [RHEA:14101]
